MapMan bin: Protein translocation > chloroplast > thylakoid membrane Tat translocation system > component cpTatC
Species: Solanum lycopersicum
Database: MapMan bin assignment (PLAZA 5.0)
Identifier: 23.1.6.1
Parent bin: Protein translocation > chloroplast > thylakoid membrane Tat translocation system

Genes assigned to this bin (1):
- LOC101263905 (sec-independent protein translocase protein TATC, chloroplastic)
